Organism: Amborella trichopoda
Source: MapMan bin assignment (PLAZA 5.0)

Isoflavone synthase (2):
ATR0605G364, ATR0605G081

MapMan bin: Secondary metabolism > phenolics > flavonoid biosynthesis > isoflavonoids
Identifier: 9.2.2.9
Parent bin: Secondary metabolism > phenolics > flavonoid biosynthesis
Child terms with annotated genes: Secondary metabolism > phenolics > flavonoid biosynthesis > isoflavonoids > isoflavone synthase (2)
